One subsystem of EMBL GEMs Haemophilus parasuis SH0165, a genome-scale metabolic model of Haemophilus parasuis SH0165: 5 reactions and 9 genes.
The model file names no subsystems; reactions are grouped by the subsystem or pathway that their identifiers have in BiGG, VMH, KEGG or MetaCyc, so a group may be only a fragment of its pathway.

1. 4-(2-Aminoethyl)-1,2-benzenediol:oxygen oxidoreductase(deaminating)(flavin-containing), EC 1.4.99.4
   Dopamine + H2O + O2 -> 3,4-Dihydroxyphenylacetaldehyde + Hydrogen peroxide + Ammonium  (periplasm)

2. Nitrate reductase (Ubiquinol-8)
   Ubiquinol-8 [cytosol] + Nitrate [periplasm] -> Ubiquinone-8 [cytosol] + H2O [periplasm] + Nitrite [periplasm]
   Genes: (J1G47_RS03680 and J1G47_RS03675 and WP_010786603.1) or (J1G47_RS03680 and J1G47_RS03675 and napG and napH and WP_010786603.1)

3. Nitrite Reductase (Ubiquinole-8, periplasm)
   3 Ubiquinol-8 [cytosol] + 2 H+ [periplasm] + Nitrite [periplasm] -> 3 Ubiquinone-8 [cytosol] + 2 H2O [periplasm] + Ammonium [periplasm]
   Genes: nrfC and WP_010786245.1 and WP_015939619.1 and WP_049753192.1

4. Nitrite Reductase (Menaquinole-8, periplasm)
   3 Menaquinol 8 [cytosol] + 2 H+ [periplasm] + Nitrite [periplasm] -> 3 Menaquinone 8 [cytosol] + 2 H2O [periplasm] + Ammonium [periplasm]
   Genes: nrfC and WP_010786245.1 and WP_015939619.1 and WP_049753192.1

5. Nitrate reductase (Menaquinol-8) (periplasm), EC 1.7.99.4
   Menaquinol 8 [cytosol] + Nitrate [periplasm] -> Menaquinone 8 [cytosol] + H2O [periplasm] + Nitrite [periplasm]
   Genes: J1G47_RS03680 and J1G47_RS03675 and WP_010786603.1

Genes: J1G47_RS03680, J1G47_RS03675, WP_010786603.1, napG, napH, nrfC, WP_010786245.1, WP_015939619.1, WP_049753192.1

Subsystem: Nitrogen metabolism